# Phosphotransferase system (PTS) - Clostridium sp. AWRP
KEGG pathway clos02060
Organism: Clostridium sp. AWRP (Prokaryotes > Bacteria > Clostridia > Clostridium)
Genes are placed on KEGG's reference pathway by orthology. The organism may not use every step.
Class: Environmental Information Processing > Membrane transport

The phosphoenolpyruvate (PEP)-dependent phosphotransferase system (PTS) is a major mechanism used by bacteria for uptake of carbohydrates, particularly hexoses, hexitols, and disaccharides, where the source of energy is from PEP. The PTS consists of two general components, enzyme I (EI) and histidine phosphocarrier protein (HPr), and of membrane-bound sugar specific permeases (enzymes II). Each enzyme II (EII) complex consists of one or two hydrophobic integral membrane domains (domains C and D) and two hydrophilic domains (domains A and B). EII complexes may exist as distinct proteins or as a single multidomain protein. The PTS catalyzes the uptake of carbohydrates and their conversion into their respective phosphoesters during transport. There are four successive phosphoryl transfers in the PTS. Initial autophosphorylation of EI, using PEP as a substrate, is followed by transfer of the phosphoryl group from EI to HPr. EIIA catalyzes the self-phosphoryl transfer from HPr after which the phosphoryl group is transferred to histidine or cysteine residues of EIIB. The sugar is transported through the membrane-bound EIIC and is phosphorylated by the appropriate sugar-specific EIIB.

Interactions and regulation (reference wiring, genes placed by orthology):
ptsP activates DMR38_06760 [ptsH] by phosphorylation.
DMR38_06760 [ptsH] activates DMR38_10540 [fruA]/DMR38_13490 [fruB] by phosphorylation.
pfkB is linked to beta-D-Fructose 1,6-bisphosphate (relation type not given).

Genes:
ptsP (DMR38_20095): phosphoenolpyruvate--protein phosphotransferase [K08483; EC 2.7.3.9]
DMR38_06760: HPr family phosphocarrier protein [K02784]
DMR38_10540: PTS fructose transporter subunit IIA [K02770; EC 2.7.1.202]
DMR38_13490: PTS sugar transporter subunit IIA [K02768; EC 2.7.1.202]
pfkB (DMR38_10545): 1-phosphofructokinase [K00882; EC 2.7.1.56]
